Organism: Eikenella corrodens CC92I. Proteins placed by automatic annotation (unreviewed entries).

Sub-pathway: glycine from L-serine
Step 1 of 1: glycine hydroxymethyltransferase (EC 2.1.2.1). Genes: glyA (HMPREF1177_00196, V7IGT8)
  (6R)-5,10-methylene-5,6,7,8-tetrahydrofolate + glycine + H2O = (6S)-5,6,7,8-tetrahydrofolate + L-serine [RHEA:15481]

Pathway: glycine biosynthesis (amino-acid biosynthesis) in Eikenella corrodens CC92I.
